ZNF557: predicted functional interactions
Reactome functional interaction network. Organism: Homo sapiens.

ZNF557 has a predicted functional interaction (classifier score) with BNC2 (0.89), HIVEP2 (0.89), SCRT1 (0.89), SP5 (0.89), VEZF1 (0.89), YY2 (0.91), ZBTB11 (0.89), ZBTB3 (0.88), ZBTB40 (0.91), ZBTB41 (0.89), ZBTB42 (0.89), ZBTB47 (0.89), ZBTB7B (0.89), ZBTB8B (0.89), ZIM3 (0.89), ZKSCAN8 (0.89), ZNF100 (0.89), ZNF101 (0.89), ZNF114 (0.89), ZNF14 (0.89), ZNF141 (0.89), ZNF142 (0.91), ZNF169 (0.89), ZNF195 (0.89), ZNF202 (0.88), ZNF213 (0.89), ZNF214 (0.89), ZNF221 (0.89), ZNF222 (0.89), ZNF226 (0.89), ZNF25 (0.89), ZNF253 (0.89), ZNF254 (0.91), ZNF257 (0.89), ZNF273 (0.89), ZNF275 (0.89), ZNF285 (0.89), ZNF287 (0.89), ZNF311 (0.89), ZNF32 (0.89), ZNF322 (0.89), ZNF324 (0.89), ZNF329 (0.89), ZNF331 (0.89), ZNF333 (0.89), ZNF334 (0.89), ZNF341 (0.89), ZNF343 (0.89), ZNF347 (0.88), ZNF358 (0.89), ZNF383 (0.90), ZNF394 (0.88), ZNF396 (0.89), ZNF397 (0.88), ZNF408 (0.91), ZNF429 (0.89), ZNF430 (0.89), ZNF432 (0.89), ZNF433 (0.89), ZNF44 (0.89), ZNF441 (0.89), ZNF442 (0.91), ZNF443 (0.89), ZNF449 (0.88), ZNF460 (0.91), ZNF461 (0.90), ZNF479 (0.89), ZNF48 (0.89), ZNF480 (0.89), ZNF483 (0.89), ZNF484 (0.88), ZNF486 (0.91), ZNF492 (0.89), ZNF500 (0.89), ZNF502 (0.89), ZNF506 (0.89), ZNF517 (0.89), ZNF519 (0.89), ZNF534 (0.89), ZNF554 (0.91), ZNF555 (0.90), ZNF556 (0.89), ZNF562 (0.89), ZNF563 (0.89), ZNF567 (0.89), ZNF568 (0.89), ZNF57 (0.89), ZNF571 (0.89), ZNF575 (0.89), ZNF584 (0.89), ZNF587 (0.88), ZNF596 (0.89), ZNF597 (0.89), ZNF613 (0.89), ZNF614 (0.89), ZNF615 (0.89), ZNF621 (0.89), ZNF625 (0.89), ZNF626 (0.91), ZNF627 (0.88), ZNF628 (0.89), ZNF630 (0.89), ZNF652 (0.89), ZNF653 (0.89), ZNF660 (0.89), ZNF664 (0.91), ZNF670 (0.89), ZNF671 (0.88), ZNF676 (0.89), ZNF677 (0.89), ZNF679 (0.89), ZNF680 (0.89), ZNF681 (0.89), ZNF682 (0.89), ZNF692 (0.89), ZNF696 (0.89), ZNF697 (0.89), ZNF700 (0.89), ZNF707 (0.89), ZNF709 (0.89), ZNF713 (0.89), ZNF714 (0.89), ZNF716 (0.89), ZNF718 (0.89), ZNF730 (0.89), ZNF732 (0.89), ZNF736 (0.89), ZNF737 (0.88), ZNF75A (0.89), ZNF777 (0.89), ZNF778 (0.89), ZNF786 (0.89), ZNF791 (0.91), ZNF793 (0.89), ZNF799 (0.89), ZNF823 (0.89), ZNF829 (0.88), ZNF841 (0.89), ZNF844 (0.89), ZNF878 (0.89), ZNF883 (0.89), ZNF92 (0.88), ZNF98 (0.89), ZSCAN23 (0.89), ZSCAN25 (0.89), ZSCAN29 (0.88), ZSCAN30 (0.89), ZSCAN31 (0.89), ZSCAN4 (0.92), ZSCAN5A (0.88).
ZNF557 has a predicted functional interaction (classifier score) with ZXDB (0.89).